2015348.3 (emmamglass/ProbioticsAndWomensHealth): Steroid biosynthesis
Organism: Burkholderia aenigmatica
7 reactions and 5 genes.
The model file names no subsystems; reactions are grouped by the subsystem or pathway that their identifiers have in BiGG, VMH, KEGG or MetaCyc, so a group may be only a fragment of its pathway.
Gene identifiers with a prefix, such as kak:Kalk_16465, appear to be sequence matches in KEGG and can belong to other species.

1. cholesterol ester acylhydrolase, EC 3.1.1.13
   Cholesterol ester + H2O ⇌ Cholesterol + Carboxylic acid + H+  (cytosol)
   Genes: kak:Kalk_16465

2. 5alpha-cholest-7-en-3beta-ol, NAD(P)H:oxygen 5-oxidoreductase, EC 1.14.21.6
   Episterol + NADP ⇌ 5-Dehydroepisterol + NADPH + H+  (cytosol)
   Genes: not:C7W88_04915 or hch:HCH_01597 or hhy:Halhy_6584

3. R07491, EC 1.14.21.6, 1.3.3.-
   Episterol ⇌ 2 H+ + 5-Dehydroepisterol  (cytosol)
   Genes: not:C7W88_04915 or hch:HCH_01597 or hhy:Halhy_6584

4. rxn07317, EC 1.14.21.6
   delta7-Avenasterol ⇌ 5-Dehydroavenasterol + 2 H+  (cytosol)
   Genes: not:C7W88_04915 or hch:HCH_01597 or hhy:Halhy_6584

5. Delta7-Sterol-C5(6)-Desaturase, EC 1.14.21.6
   Lathosterol + NADPH + O2 + H+ → Provitamin D3 + 2 H2O + NADP  (cytosol)
   Genes: not:C7W88_04915 or hch:HCH_01597 or hhy:Halhy_6584

6. Farnesyl-diphosphate:farnesyl-diphosphate farnesyltransferase, EC 2.5.1.-, 2.5.1.103, 2.5.1.21
   2 Farnesyldiphosphate → PPi + H+ + Presqualene diphosphate  (cytosol)
   Genes: bur:Bcep18194_B1749

7. SQS, EC 1.3.1.96, 2.5.1.21
   Presqualene diphosphate + NADPH → NADP + PPi + Supraene  (cytosol)
   Genes: bur:Bcep18194_B1749